Target: Gtpbp3
Organism: Rattus norvegicus (translated from human by orthology)
Evidence: text mining, prediction, high-throughput screens or automatic expansion of pathway diagrams; not curated as such by hand
Identifier: Q5PQQ1
Protein name: 5-taurinomethyluridine-[tRNA] synthase subunit GTPB3, mitochondrial

Text-mined or predicted regulation:
- Transcription factors without a cited paper, each regulates transcription of Gtpbp3: A0A8I5ZJF5, A6HRJ3, A6HTZ6, A6IQQ6, A6K2T4, A6KIC0, Hbp1, Hinfp, Klf5, Maz, Rara, Six5, Sp4, Tgif2, Zbtb7a [ReMap, DoRothEA confidence D]; A0A8I5ZMQ8, Egr1, Esr1, Ets1, Fos, Tfap2c, Zfp263 [PAZAR, DoRothEA confidence D]; E2f4 [PAZAR, ReMap, DoRothEA confidence B]; Sp1 [ENCODE-proximal]